Molybdopterin biosynthesis in Antarctobacter heliothermus

Class: Cofactor biosynthesis. Proteins placed by automatic annotation (unreviewed entries).

Member: molybdopterin synthase (EC 2.8.1.12). Genes: moaE (ANTHELSMS3_00086, A0A222DY58)
  2 [molybdopterin-synthase sulfur-carrier protein]-C-terminal-Gly-aminoethanethioate + cyclic pyranopterin phosphate + H2O = molybdopterin + 2 [molybdopterin-synthase sulfur-carrier protein]-C-terminal Gly-Gly + 2 H(+) [RHEA:26333]
Member: molybdopterin molybdotransferase (EC 2.10.1.1). Genes: ANTHELSMS3_00467 (A0A222DZ06), ANTHELSMS3_01773 (A0A222E3C2), ANTHELSMS3_02762 (A0A222E5D7)
  adenylyl-molybdopterin + molybdate = Mo-molybdopterin + AMP + H(+) [RHEA:35047]
Member: GTP 3',8-cyclase (EC 4.1.99.22). Genes: moaA (ANTHELSMS3_03052, A0A222E662)
  GTP + AH2 + S-adenosyl-L-methionine = (8S)-3',8-cyclo-7,8-dihydroguanosine 5'-triphosphate + 5'-deoxyadenosine + L-methionine + A + H(+) [RHEA:49576]
Member: cyclic pyranopterin monophosphate synthase (EC 4.6.1.17). Genes: moaC (ANTHELSMS3_02763, A0A222E5Y2)
  (8S)-3',8-cyclo-7,8-dihydroguanosine 5'-triphosphate = cyclic pyranopterin phosphate + diphosphate [RHEA:49580]
Other members. Genes: moaB (ANTHELSMS3_00482, A0A222DZ79), ANTHELSMS3_03257 (A0A222E6S2)
